Organism: Gallus gallus

Inferred computationally, by protein orthology, from the curated human pathway; names of forms and residue numbers follow that pathway's proteins.

Steps, following the curated links (steps without a link are placed after those that make their inputs):

Step 1. Envoplakin binds periplakin
EVPL + PPL => EVPL:PPL
Compartment: cytosol
Where:
  EVPL:PPL = complex of EVPL, PPL
References, PMID: 12210515, 11062259, 15337775, 15033990, 8707850, 15803139, 23922795, 9412476
Leads to: step 2

Step 2. EVL:PPL heterodimer binds the inner surface of the plasma membrane
Cell surface [plasma membrane] + EVPL:PPL [cytosol] => EVPL:PPL:Cell surface [plasma membrane]
Where:
  EVPL:PPL:Cell surface = complex of Cell surface, EVPL:PPL
References, PMID: 15337775, 15033990

Step 3. SPINK6 binds KLK12
LOC101749502(24-80) + LOC101750376(18-248) => KLK12:SPINK6
Compartment: extracellular region
Where:
  KLK12:SPINK6 = complex of LOC101749502(24-80), LOC101750376(18-248)
References, PMID: 21439340

Step 4. PERP binds desmosomes
PERPB + Desmosome => Desmosome:PERP
Compartment: plasma membrane
Where:
  Desmosome = complex of DSC1, Desmogelins, DSP, JUP, Plakophilins
  Desmogelins = any of DSG4(50-1049), DSG2
  Plakophilins = any of PKP1(1-747), PKP2, PKP3, PKP4
  Desmosome:PERP = complex of PERPB, Desmosome
References, PMID: 10733530, 11932750, 15797384

Step 5. SPINK9 binds KLK5
LOC101749502(26-86) + LOC101750376(67-293) => KLK5:SPINK9
Compartment: extracellular region
Where:
  KLK5:SPINK9 = complex of LOC101749502(26-86), LOC101750376(67-293)
References, PMID: 19194479, 19190773

Step 6. KLK5 cleaves and activates CELA2
CELA2A(16-269) + H2O => CELA2A(16-28) + CELA2A(29-269)
Compartment: extracellular region
Catalyst: LOC101750376(67-293), serine-type endopeptidase activity (EC 3.4.21.-)
References, PMID: 17596512, 20179351

Step 7. SPINK6 binds KLK5
LOC101749502(24-80) + LOC101750376(67-293) => KLK5:SPINK6
Compartment: extracellular region
Where:
  KLK5:SPINK6 = complex of LOC101749502(24-80), LOC101750376(67-293)
References, PMID: 20667819

Step 8. Fillagrin and keratin intermediate filaments polymerize forming a network
FLG(?-?):Keratin tonofilament:Desmosome => FLG-Keratin filament network
Compartment: plasma membrane
Where:
  FLG(?-?):Keratin tonofilament:Desmosome = complex of Keratin tonofilament:Desmosome, Ghost homologue of FLG(?-?)
  Keratin tonofilament:Desmosome = complex of Keratin tonofilament, Desmosome
References, PMID: 12210515, 15803139, 7543090, 732879, 21514438, 7687298

Step 9. KLK5 cleaves and activates KLK8
LOC101750376(29-260) + H2O => LOC101750376(29-32) + LOC101750376(33-260)
Compartment: extracellular region
Catalyst: LOC101750376(67-293), serine-type endopeptidase activity (EC 3.4.21.-)
References, PMID: 25926655, 20940292

Step 10. SPINK6 binds KLK13
LOC101749502(24-80) + LOC101750376(17-277) => KLK13:SPINK6
Compartment: extracellular region
Where:
  KLK13:SPINK6 = complex of LOC101749502(24-80), LOC101750376(17-277)
References, PMID: 21439340

Step 11. SPINK6 binds KLK14
LOC101749502(24-80) + LOC101750376(41-267) => KLK14:SPINK6
Compartment: extracellular region
Where:
  KLK14:SPINK6 = complex of LOC101749502(24-80), LOC101750376(41-267)
References, PMID: 20667819

Step 12. LIPs hydrolyse TG to DAG and RCOOH
H2O + TAGs => DAGs + RCOOH
Compartment: extracellular region
Catalyst: keratinocyte LIPs, lipoprotein lipase activity (EC 3.1.1.34)
Where:
  TAGs = triglyceride
  DAGs = diglyceride
  RCOOH = carboxylic acid
  keratinocyte LIPs = any of Homologues of LIPK, LIPML4, Homologues of LIPN, Homologues of LIPJ
  Homologues of LIPK = any of LOC770890(20-399), LIPA(20-399)
  Homologues of LIPN = any of LOC770890(19-398), LIPA(19-398)
  Homologues of LIPJ = any of LOC770890(1-366), LIPA(1-366)
References, PMID: 17562024

Genes (18): CELA2A, DSC1, DSG2, DSG4, DSP, EVPL, JUP, LIPA, LIPML4, LOC101749502, LOC101750376, LOC770890, PERPB, PKP1, PKP2, PKP3, PKP4, PPL

These steps make up the pathway: Formation of the cornified envelope
Reactome R-GGA-6809371; GO: cornification (GO:0070268)

Part of: Keratinization

References, PMID: 21545505, 9565599, 15737187, 8601731, 22507538, 25514792, 15803139, 18250198, 11121154, 12613658, 23792051, 26556599